One subsystem of AGORA2 Acinetobacter pittii AP 882, a genome-scale metabolic model of Acinetobacter pittii AP 882, version 2.01: 22 reactions and 16 genes.

- chorismate + L-glutamine => 4-amino-4-deoxychorismate + L-glutamate in the cytosol. 4-amino-4-deoxychorismate synthase (EC 2.6.1.85), encoded by Acinetobacter_pittii_AP_882__.RAST.CDS.3558 or Acinetobacter_pittii_AP_882__.RAST.CDS.3558 or Acinetobacter_pittii_AP_882__.RAST.CDS.1727. MetaNetX MNXR30623.
- 4-amino-4-deoxychorismate => 4-Aminobenzoate + proton + Pyruvate in the cytosol. 4-aminobenzoate synthase (EC 4.1.3.38), encoded by Acinetobacter_pittii_AP_882__.RAST.CDS.3750. MetaNetX MNXR467.
- 2-Amino-4-hydroxy-6-hydroxymethyl-7,8-dihydropteridine + 4-Aminobenzoate => Dihydropteroate + Water in the cytosol. dihydropteroate synthase (EC 2.5.1.15), encoded by Acinetobacter_pittii_AP_882__.RAST.CDS.118. MetaNetX MNXR1587.
- ATP + Dihydropteroate + L-glutamate => ADP + 7,8-Dihydrofolate + proton + hydrogenphosphate in the cytosol. dihydrofolate synthase (EC 6.3.2.12), encoded by Acinetobacter_pittii_AP_882__.RAST.CDS.360 and Acinetobacter_pittii_AP_882__.RAST.CDS.360. MetaNetX MNXR32670.
- 7,8-Dihydrofolate + Nicotinamide adenine dinucleotide phosphate <=> Folate + Nicotinamide adenine dinucleotide phosphate - reduced in the cytosol. dihydrofolate reductase (EC 1.5.1.3), encoded by Acinetobacter_pittii_AP_882__.RAST.CDS.1484. MetaNetX MNXR2269.
- 7,8-Dihydrofolate + proton + Nicotinamide adenine dinucleotide phosphate - reduced <=> Nicotinamide adenine dinucleotide phosphate + 5,6,7,8-Tetrahydrofolate in the cytosol. Dihydrofolate Reductase (EC 1.5.1.3), encoded by Acinetobacter_pittii_AP_882__.RAST.CDS.1484. Rhea 15012; KEGG R00939; MetaNetX MNXR97401.
- ATP + L-glutamate + 5,6,7,8-Tetrahydrofolate => ADP + proton + hydrogenphosphate + Tetrahydrofolyl-[Glu](2) in the cytosol. TetrahydrofolateL-glutamate gamma-ligase (ADP-forming) (EC 6.3.2.17), encoded by Acinetobacter_pittii_AP_882__.RAST.CDS.360 and Acinetobacter_pittii_AP_882__.RAST.CDS.360. MetaNetX MNXR82872.
- 2-Amino-4-hydroxy-6-hydroxymethyl-7,8-dihydropteridine diphosphate + 4-Aminobenzoate => Dihydropteroate + Diphosphate in the cytosol. dihydropteroate synthase (EC 2.5.1.15), encoded by Acinetobacter_pittii_AP_882__.RAST.CDS.118. MetaNetX MNXR69004.
- 10-Formyltetrahydrofolate + ATP + 4 L-glutamate => 10-formyltetrahydrofolate-[Glu](5) + ADP + 3 Water + proton + hydrogenphosphate in the cytosol. Folylpolyglutamate Synthetase (10Fthf) (EC 6.3.2.17), encoded by Acinetobacter_pittii_AP_882__.RAST.CDS.360 and Acinetobacter_pittii_AP_882__.RAST.CDS.360. MetaNetX MNXR81305.
- 7,8-dihydroneopterin 3-triphosphate(4-) + 3 Water => Dihydroneopterin + 2 proton + 3 hydrogenphosphate in the cytosol. alkaline phosphatase (Dihydroneopterin) (EC 3.1.3.1), encoded by Acinetobacter_pittii_AP_882__.RAST.CDS.1491. MetaNetX MNXR603.
- Dihydroneopterin => 2-Amino-4-hydroxy-6-hydroxymethyl-7,8-dihydropteridine + glycolaldehyde in the cytosol. dihydroneopterin aldolase (EC 4.1.2.25), encoded by Acinetobacter_pittii_AP_882__.RAST.CDS.3327. MetaNetX MNXR1567.
- 2-Amino-4-hydroxy-6-hydroxymethyl-7,8-dihydropteridine + ATP => 2-Amino-4-hydroxy-6-hydroxymethyl-7,8-dihydropteridine diphosphate + AMP + proton in the cytosol. 2-amino-4-hydroxy-6-hydroxymethyldihydropteridine diphosphokinase (EC 2.7.6.3), encoded by Acinetobacter_pittii_AP_882__.RAST.CDS.1678 or Acinetobacter_pittii_AP_882__.RAST.CDS.3326. MetaNetX MNXR55638.
- meso-2,6-Diaminoheptanedioate + Water + Nicotinamide adenine dinucleotide phosphate <=> proton + L-2-Amino-6-oxopimelate + Nicotinamide adenine dinucleotide phosphate - reduced + Ammonium in the cytosol. Meso-diaminopimelate D-dehydrogenase (EC 1.4.1.16), no gene assigned. MetaNetX MNXR93769.
- 5-formyltetrahydrofolate(2-) + ATP => ADP + 5,10-Methenyltetrahydrofolate + hydrogenphosphate in the cytosol. 5-Formethyltetrahydrofolate Cyclo-Ligase (EC 6.3.3.2), encoded by Acinetobacter_pittii_AP_882__.RAST.CDS.2095. Rhea 10491; KEGG R02301; MetaNetX MNXR99668.
- Water + 5,10-Methenyltetrahydrofolate <=> 10-Formyltetrahydrofolate + proton in the cytosol. Methenyltetrahydrofolate Cyclohydrolase (EC 3.5.4.9), encoded by Acinetobacter_pittii_AP_882__.RAST.CDS.114 and Acinetobacter_pittii_AP_882__.RAST.CDS.114. Rhea 23703; KEGG R01655; MetaNetX MNXR101748.
- 10-Formyltetrahydrofolate + Water => Formate + proton + 5,6,7,8-Tetrahydrofolate in the cytosol. formyltetrahydrofolate deformylase (EC 3.5.1.10), encoded by Acinetobacter_pittii_AP_882__.RAST.CDS.1478. MetaNetX MNXR2317.
- 5,10-Methylenetetrahydrofolate + Nicotinamide adenine dinucleotide phosphate <=> 5,10-Methenyltetrahydrofolate + Nicotinamide adenine dinucleotide phosphate - reduced in the cytosol. Methylenetetrahydrofolate Dehydrogenase (NADP) (EC 1.5.1.5), encoded by Acinetobacter_pittii_AP_882__.RAST.CDS.114 and Acinetobacter_pittii_AP_882__.RAST.CDS.114. Rhea 22815; KEGG R01220; MetaNetX MNXR101749.
- 5-Methyltetrahydrofolate + Nicotinamide adenine dinucleotide phosphate <=> 2 proton + 5,10-Methylenetetrahydrofolate + Nicotinamide adenine dinucleotide phosphate - reduced in the cytosol. methylenetetrahydrofolate reductase NADPH2 (EC 1.5.1.20), encoded by Acinetobacter_pittii_AP_882__.RAST.CDS.2908 or Acinetobacter_pittii_AP_882__.RAST.CDS.3541. MetaNetX MNXR3645.
- GTP + Water => Formamidopyrimidine nucleoside triphosphate in the cytosol. GTP 7, 8-8, 9-Dihydrolase (EC 3.5.4.16), encoded by Acinetobacter_pittii_AP_882__.RAST.CDS.3567. MetaNetX MNXR2834.
- Formamidopyrimidine nucleoside triphosphate + Water => 2,5-Diaminopyrimidine nucleoside triphosphate + Formate + proton in the cytosol. Formamidopyrimidine Nucleoside Triphosphate 7, 8-8, 9-Dihydrolase (EC 3.5.4.16), encoded by Acinetobacter_pittii_AP_882__.RAST.CDS.3567. MetaNetX MNXR85297.
- 2,5-Diaminopyrimidine nucleoside triphosphate => 2,5-Diamino-6-(5-triphosphoryl-3,4-trihydroxy-2-oxopentyl)- amino-4-oxopyrimidine in the cytosol. GTP 7, 8-8, 9-Dihydrolase (EC 3.5.4.16), encoded by Acinetobacter_pittii_AP_882__.RAST.CDS.3567. MetaNetX MNXR74388.
- 7,8-dihydroneopterin 3-triphosphate(4-) + Water => 2,5-Diamino-6-(5-triphosphoryl-3,4-trihydroxy-2-oxopentyl)- amino-4-oxopyrimidine in the cytosol. 2-Amino-4-Hydroxy-6- (Erythro-1, 2, 3-Trihydroxypropyl) Dihydropteridine Triphosphate 7, 8-8, 9-Dihydrolase (EC 3.5.4.16), encoded by Acinetobacter_pittii_AP_882__.RAST.CDS.3567. MetaNetX MNXR74304.

Genes: Acinetobacter_pittii_AP_882__.RAST.CDS.3750, Acinetobacter_pittii_AP_882__.RAST.CDS.3558, Acinetobacter_pittii_AP_882__.RAST.CDS.1727, Acinetobacter_pittii_AP_882__.RAST.CDS.1491, Acinetobacter_pittii_AP_882__.RAST.CDS.1484, Acinetobacter_pittii_AP_882__.RAST.CDS.360, Acinetobacter_pittii_AP_882__.RAST.CDS.3327, Acinetobacter_pittii_AP_882__.RAST.CDS.118, Acinetobacter_pittii_AP_882__.RAST.CDS.2095, Acinetobacter_pittii_AP_882__.RAST.CDS.1478, Acinetobacter_pittii_AP_882__.RAST.CDS.1678, Acinetobacter_pittii_AP_882__.RAST.CDS.3326, Acinetobacter_pittii_AP_882__.RAST.CDS.2908, Acinetobacter_pittii_AP_882__.RAST.CDS.3541, Acinetobacter_pittii_AP_882__.RAST.CDS.114, Acinetobacter_pittii_AP_882__.RAST.CDS.3567

Subsystem: Folate metabolism